Cell cycle organisation > cytokinesis > endoplasmic reticulum (ER) reorganisation > ER tubulae formation factor (RHD3/RL)
Marchantia polymorpha, MapMan bin assignment (PLAZA 5.0)

Identifier: 13.4.5.2
Parent bin: Cell cycle organisation > cytokinesis > endoplasmic reticulum (ER) reorganisation

Genes assigned to this bin (1):
- Mapoly0153s0041
